Organism: Falsibacillus pallidus. Proteins placed by automatic annotation (unreviewed entries).

Sub-pathway: L-kynurenine from L-tryptophan
Step 2 of 2: arylformamidase (EC 3.5.1.9). Genes: kynB (DFR59_105147, A0A370GGE8)
  N-formyl-L-kynurenine + H2O = L-kynurenine + formate + H(+) [RHEA:13009]

Pathway: L-tryptophan degradation via kynurenine pathway (amino-acid degradation) in Falsibacillus pallidus.
